Organism: Xenopus tropicalis

Inferred computationally, by protein orthology, from the curated human pathway; names of forms and residue numbers follow that pathway's proteins.

Steps:

Reaction 1: Ac-PTGS2 dimer oxidises DHA to 17(R)-Hp-DHA
Inputs: DHA + O2
Outputs: 17(R)-Hp-DHA
Compartment: cytosol
Catalysed by: Ac-PTGS2 dimer [endoplasmic reticulum membrane], oxidoreductase activity, acting on single donors with incorporation of molecular oxygen (active unit: O-acetyl-L-serine-PTGS2 (ptgs2)) (EC 1.13)
Where:
  DHA = (4Z,7Z,10Z,13Z,16Z,19Z)-docosahexaenoate
  17(R)-Hp-DHA = (4Z,7Z,10Z,13Z,15E,17R,19Z)-17-hydroperoxydocosahexaenoic acid
  Ac-PTGS2 dimer = complex of O-acetyl-L-serine-PTGS2 (ptgs2), PTGS2, heme b
  O-acetyl-L-serine-PTGS2 (ptgs2): with O-acetyl-L-serine at 516
Evidence (PubMed): 25139562, 23786234, 12391014, 17244615, 26859324
Follows, from another pathway: ASA- acetylates PTGS2

Participating genes (sub-pathways included) (13): A0A803J7H0, LOC100495359, XB5919979, alox5, cyp2h2, cyp3a4, cyp3a4.2, cyp3a5, ephx2, gstm1, hpgd, lta4h, ptgs2

Pathway: Biosynthesis of DHA-derived SPMs
Reactome R-XTR-9018677; GO: long-chain fatty acid biosynthetic process (GO:0042759)

Parent pathway: Biosynthesis of specialized proresolving mediators (SPMs)
Child pathways:
- Biosynthesis of protectins
- Biosynthesis of maresins
- Biosynthesis of DHA-derived sulfido conjugates
- Biosynthesis of aspirin-triggered D-series resolvins
- Biosynthesis of D-series resolvins

Evidence (PubMed): 25359497, 19050288, 28694914, 12391014, 21766791